MapMan bin: development > unspecified;minor CHO metabolism > others;protein > synthesis > ribosome biogenesis > pre-rRNA processing and modifications > WD-repeat proteins;RNA > regulation of transcription
Species: Chlamydomonas reinhardtii
Database: MapMan bin assignment (MapMan 3, JGI v5.5)
Parent bin: development > unspecified;minor CHO metabolism > others;protein > synthesis > ribosome biogenesis > pre-rRNA processing and modifications > WD-repeat proteins;RNA
Child terms with annotated genes: development > unspecified;minor CHO metabolism > others;protein > synthesis > ribosome biogenesis > pre-rRNA processing and modifications > WD-repeat proteins;RNA > regulation of transcription > HDA;stress (1)

development > unspecified;minor CHO metabolism > others;protein > synthesis > ribosome biogenesis > pre-rRNA processing and modifications > WD-repeat proteins;RNA > regulation of transcription > HDA;stress (1):
- CHLRE_05g236250v5 (uncharacterized protein)
